Organism: Lophiostoma macrostomum CBS 122681. Proteins placed by automatic annotation (unreviewed entries).

Sub-pathway: L-kynurenine from L-tryptophan
Step 2 of 2: arylformamidase (EC 3.5.1.9). Genes: K491DRAFT_691016 (A0A6A6TFZ7)
  N-formyl-L-kynurenine + H2O = L-kynurenine + formate + H(+) [RHEA:13009]

Pathway: L-tryptophan degradation via kynurenine pathway (amino-acid degradation) in Lophiostoma macrostomum CBS 122681.
